# AT2G19010
Organism: Arabidopsis thaliana

Receptors in cell-cell communication lists:
- AT2G19130: listed by PlantPhoneDB; from STRING